5-phospho-alpha-D-ribose 1-diphosphate biosynthesis in Allobrachymonas denitrificans DSM 15123

Class: Metabolic intermediate biosynthesis. Proteins placed by automatic annotation (unreviewed entries).

Sub-pathway: 5-phospho-alpha-D-ribose 1-diphosphate from D-ribose 5-phosphate (route I)
Step 1 of 1: ribose-phosphate diphosphokinase (EC 2.7.6.1). Genes: prs (SAMN02745977_00978, A0A1H8F9G3)
  D-ribose 5-phosphate + ATP = 5-phospho-alpha-D-ribose 1-diphosphate + AMP + H(+) [RHEA:15609]
